Tetrahydrofolylpolyglutamate biosynthesis in Edaphochlamys debaryana

Class: Cofactor biosynthesis. Proteins placed by automatic annotation (unreviewed entries).

Member: tetrahydrofolate synthase (EC 6.3.2.17). Genes: HYH03_013067 (A0A835XSV4)
  (6S)-5,6,7,8-tetrahydrofolyl-(gamma-L-Glu)(n) + L-glutamate + ATP = (6S)-5,6,7,8-tetrahydrofolyl-(gamma-L-Glu)(n+1) + ADP + phosphate + H(+) [RHEA:10580]
